Organism: Chlamydomonas reinhardtii
Source: MapMan bin assignment (PLAZA 5.0)

Genes assigned to this bin (2):
- CHLRE_01g016600v5 (uncharacterized protein)
- CHLRE_01g016750v5 (uncharacterized protein)

MapMan bin: Photosynthesis > photophosphorylation > photosystem II > photosynthetic acclimation > non-photochemical quenching (NPQ) > qE/qZ-type quenching > pH-sensor protein (PsbS)
Identifier: 1.1.1.5.3.1.1
Parent bin: Photosynthesis > photophosphorylation > photosystem II > photosynthetic acclimation > non-photochemical quenching (NPQ) > qE/qZ-type quenching
